One subsystem of Path2Models BMID000000140487, a genome-scale metabolic model of Chlamydomonas reinhardtii: 84 reactions and 99 genes.
The model assigns no subsystems; reactions are grouped by the KEGG pathway of their KEGG reaction, so a group may be only a fragment of its pathway. Arrows are two-way because the pipeline did not curate directions.

- pyruvate + ATP ⇌ H(+) + ADP + phosphoenolpyruvate in the intracellular. ATP:pyruvate 2-O-phosphotransferase (EC 2.7.1.40), encoded by CHLRE_02g147900v5 [CHLREDRAFT_118203] or CHLRE_12g533550v5 [CHLREDRAFT_136854] or CHLRE_06g280950v5 [CHLREDRAFT_196263] or CHLRE_07g325734v5 [CHLREDRAFT_180172] or CHLRE_12g558700v5 [CHLREDRAFT_180221] or CHLRE_16g650550v5 [CHLREDRAFT_58944].
- H(+) + pyruvate + GTP ⇌ H(+) + GDP(2-) + phosphoenolpyruvate in the intracellular. GTP:pyruvate 2-O-phosphotransferase (EC 2.7.1.40), encoded by CHLRE_02g147900v5 [CHLREDRAFT_118203] or CHLRE_12g533550v5 [CHLREDRAFT_136854] or CHLRE_06g280950v5 [CHLREDRAFT_196263] or CHLRE_07g325734v5 [CHLREDRAFT_180172] or CHLRE_12g558700v5 [CHLREDRAFT_180221] or CHLRE_16g650550v5 [CHLREDRAFT_58944].
- thioredoxin + GDP(2-) ⇌ thioredoxin disulfide + H2O + dGDP in the intracellular. 2'-Deoxyguanosine 5'-diphosphate:oxidized-thioredoxin 2'-oxidoreductase (EC 1.17.4.1), encoded by CHLRE_12g509400v5 [CHLREDRAFT_144621] or CHLRE_12g492950v5 [CHLREDRAFT_185583] or CHLRE_12g491050v5 [CHLREDRAFT_188785].
- dGDP + ADP ⇌ ATP + dGMP(2-) in the intracellular. ATP:dGMP phosphotransferase (EC 2.7.4.12, 2.7.4.8), encoded by CHLREDRAFT_103296 or CHLRE_02g084950v5 [CHLREDRAFT_111725] or CHLREDRAFT_174270.
- H2O + dGMP(2-) ⇌ 2'-deoxyguanosine + phosphate in the intracellular. 2'-Deoxyguanosine 5'-monophosphate phosphohydrolase (EC 3.1.3.2, 3.1.3.31, 3.1.3.5, 3.1.3.6, 3.6.1.11), encoded by CHLRE_10g436500v5 [CHLREDRAFT_144281].
- H(+) + dGMP(2-) + ADP ⇌ ATP + 2'-deoxyguanosine in the intracellular. ATP:deoxyguanosine 5'-phosphotransferase (EC 2.7.1.113, 2.7.1.74), encoded by CHLRE_10g436500v5 [CHLREDRAFT_144281].
- H2O + dGTP(3-) ⇌ H(+) + diphosphate(3-) + dGMP(2-) in the intracellular. 2'-Deoxyguanosine 5'-triphosphate diphosphohydrolase (EC 3.5.4.25, 3.6.1.-, 3.6.1.19, 3.6.1.23, 3.6.1.55, 3.6.1.56), encoded by CHLRE_02g095089v5 [CHLREDRAFT_179025].
- H2O + L-glutamine zwitterion + 5-phosphoribosyl diphosphate ⇌ diphosphate(3-) + 5-phosphonato-D-ribosylaminium(1-) + L-glutamate in the intracellular. 5-phosphoribosylamine:diphosphate phospho-alpha-D-ribosyltransferase (glutamate-amidating) (EC 2.4.2.14), encoded by CHLRE_05g234638v5 [CHLREDRAFT_122298].
- H2O + 5'-xanthylate(2-) + ATP + L-glutamine zwitterion ⇌ 2 H(+) + diphosphate(3-) + GMP(3-) + AMP + L-glutamate in the intracellular. Xanthosine-5'-phosphate:L-glutamine amido-ligase (AMP-forming) (EC 6.3.4.1, 6.3.5.2), encoded by CHLRE_02g092900v5 [CHLREDRAFT_126329].
- H2O + ATP + L-glutamine zwitterion + N(2)-formyl-N(1)-(5-phospho-D-ribosyl)glycinamide(2-) ⇌ H(+) + 2-(Formamido)-N1-(5-prime-phosphoribosyl)acetamidine + ADP + L-glutamate + phosphate in the intracellular. 5'-Phosphoribosylformylglycinamide:L-glutamine amido-ligase (ADP-forming) (EC 6.3.5.3), encoded by CHLRE_08g364800v5 [CHLREDRAFT_131059].
- H(+) + ATP + 2-(Formamido)-N1-(5-prime-phosphoribosyl)acetamidine ⇌ H(+) + 5-amino-1-(5-phosphonato-D-ribosyl)imidazol-3-ium + ADP + phosphate in the intracellular. 2-(Formamido)-N1-(5-phosphoribosyl)acetamidine cyclo-ligase (ADP-forming) (EC 6.3.3.1), encoded by CHLRE_07g318750v5 [CHLREDRAFT_54374].
- 2 H(+) + 5-amino-1-(5-phosphonato-D-ribosyl)imidazole-4-carboxylate ⇌ CO(2) + 5-amino-1-(5-phosphonato-D-ribosyl)imidazol-3-ium in the intracellular. 1-(5-phospho-D-ribosyl)-5-amino-4-imidazolecarboxylate carboxy-lyase (EC 4.1.1.21), encoded by CHLRE_12g503300v5 [CHLREDRAFT_196726].
- H(+) + 5-hydroxy-2-oxo-4-ureido-2,5-dihydro-1H-imidazole-5-carboxylate ⇌ CO(2) + Allantoin in the intracellular. 2-oxo-4-hydroxy-4-carboxy-5-ureidoimidazoline decarboxylase (EC 4.1.1.-, 4.1.1.n1), encoded by CHLRE_17g735950v5 [CHLREDRAFT_139658].
- H2O + Allantoin ⇌ H(+) + allantoate in the intracellular. Allantoin amidohydrolase (EC 3.5.2.5), encoded by CHLRE_13g592050v5 [CHLREDRAFT_190406].
- 2 H(+) + diphosphate(3-) + GMP(3-) + AMP ⇌ NH4(+) + 5'-xanthylate(2-) + ATP in the intracellular. Xanthosine-5'-phosphate:ammonia ligase (AMP-forming) (EC 6.3.4.1, 6.3.5.2), encoded by CHLRE_02g092900v5 [CHLREDRAFT_126329].
- H2O + (S)-2-ureidoglycine ⇌ NH4(+) + (-)-ureidoglycolate in the intracellular. Ureidoglycine aminohydrolase (EC 3.5.3.-, 3.5.3.9), encoded by CHLRE_06g290000v5 [CHLREDRAFT_34332].
- H(+) + AMP + H2O ⇌ IMP(2-) + NH4(+) in the intracellular. AMP aminohydrolase (EC 3.5.4.17, 3.5.4.6), encoded by CHLRE_12g531700v5 [CHLREDRAFT_102200].
- H(+) + IMP(2-) + L-aspartate(1-) + GTP ⇌ 2 H(+) + GDP(2-) + N(6)-(1,2-dicarboxylatoethyl)-AMP(4-) + phosphate in the intracellular. IMP:L-aspartate ligase (GDP-forming) (EC 6.3.4.4), encoded by CHLRE_17g734100v5 [CHLREDRAFT_196727].
- H2O + GDP(2-) ⇌ H(+) + GMP(3-) + phosphate in the intracellular. GDP phosphohydrolase (EC 3.6.1.42, 3.6.1.5, 3.6.1.6), encoded by CHLRE_06g273500v5 [CHLREDRAFT_167044] or CHLRE_03g184800v5 [CHLREDRAFT_170567].
- guanosine + phosphate ⇌ GMP(3-) + H2O in the intracellular. Guanosine 5'-monophosphate phosphohydrolase (EC 3.1.3.1, 3.1.3.2, 3.1.3.25, 3.1.3.31, 3.1.3.5, 3.1.3.6, 3.6.1.11), encoded by CHLRE_10g436500v5 [CHLREDRAFT_144281].
- H(+) + GMP(3-) + ATP ⇌ GDP(2-) + ADP in the intracellular. ATP:GMP phosphotransferase (EC 2.7.4.8), encoded by CHLREDRAFT_103296 or CHLRE_02g084950v5 [CHLREDRAFT_111725] or CHLREDRAFT_174270.
- A 3'-phosphopolynucleotide + phosphate ⇌ GDP(2-) + A 3'-phosphopolynucleotide in the intracellular. polyribonucleotide:phosphate guanylyltransferase (EC 2.7.7.8), encoded by CHLRE_04g214501v5 [CHLREDRAFT_193253].
- A 3'-phosphopolynucleotide + phosphate ⇌ A 3'-phosphopolynucleotide + ADP in the intracellular. polyribonucleotide:phosphate adenylyltransferase (EC 2.7.7.8), encoded by CHLRE_04g214501v5 [CHLREDRAFT_193253].
- ATP + A 3'-phosphopolynucleotide ⇌ diphosphate(3-) + A 3'-phosphopolynucleotide in the intracellular. ATP:polynucleotide adenylyltransferase (EC 2.7.7.19, 2.7.7.48, 2.7.7.6), encoded by CHLRE_01g002200v5 [CHLREDRAFT_107215] or CHLRE_10g419750v5 [CHLREDRAFT_111305] or CHLRE_07g322176v5 [CHLREDRAFT_113199] or CHLRE_12g484100v5 [CHLREDRAFT_123383] or CHLRE_02g102800v5 [CHLREDRAFT_126483] or CHLRE_13g571650v5 [CHLREDRAFT_127606] or CHLRE_12g542800v5 [CHLREDRAFT_129857] or CHLRE_12g505750v5 [CHLREDRAFT_135424] or CHLRE_10g454650v5 [CHLREDRAFT_143043] or CHLRE_03g193900v5 [CHLREDRAFT_147364] or CHLRE_09g403219v5 [CHLREDRAFT_151082] or CHLRE_12g497400v5 [CHLREDRAFT_154065] or CHLRE_07g314950v5 [CHLREDRAFT_155892] or CHLRE_02g086750v5 [CHLREDRAFT_166368] or CHLRE_03g165750v5 [CHLREDRAFT_169121] or CHLRE_16g673900v5 [CHLREDRAFT_174488] or CHLRE_12g529600v5 [CHLREDRAFT_176094] or CHLRE_13g565550v5 [CHLREDRAFT_182662] or CHLRE_01g018000v5 [CHLREDRAFT_183563] or CHLRE_02g075150v5 [CHLREDRAFT_186432] or CHLRE_16g667750v5 [CHLREDRAFT_189366] or CHLRE_16g680900v5 [CHLREDRAFT_196948] or CHLRE_02g102400v5 [CHLREDRAFT_76582] or CHLRE_07g342352v5 [CHLREDRAFT_78868] or CHLRE_12g538400v5 [CHLREDRAFT_79435] or rpoC2 [ChreCp047].
- A 3'-phosphopolynucleotide + GTP ⇌ diphosphate(3-) + A 3'-phosphopolynucleotide in the intracellular. GTP:RNA guanylyltransferase (DNA-directed) (EC 2.7.7.48, 2.7.7.6), encoded by CHLRE_01g002200v5 [CHLREDRAFT_107215] or CHLRE_10g419750v5 [CHLREDRAFT_111305] or CHLRE_07g322176v5 [CHLREDRAFT_113199] or CHLRE_12g484100v5 [CHLREDRAFT_123383] or CHLRE_02g102800v5 [CHLREDRAFT_126483] or CHLRE_13g571650v5 [CHLREDRAFT_127606] or CHLRE_12g542800v5 [CHLREDRAFT_129857] or CHLRE_12g505750v5 [CHLREDRAFT_135424] or CHLRE_10g454650v5 [CHLREDRAFT_143043] or CHLRE_03g193900v5 [CHLREDRAFT_147364] or CHLRE_09g403219v5 [CHLREDRAFT_151082] or CHLRE_12g497400v5 [CHLREDRAFT_154065] or CHLRE_07g314950v5 [CHLREDRAFT_155892] or CHLRE_02g086750v5 [CHLREDRAFT_166368] or CHLRE_03g165750v5 [CHLREDRAFT_169121] or CHLRE_16g673900v5 [CHLREDRAFT_174488] or CHLRE_12g529600v5 [CHLREDRAFT_176094] or CHLRE_13g565550v5 [CHLREDRAFT_182662] or CHLRE_01g018000v5 [CHLREDRAFT_183563] or CHLRE_02g075150v5 [CHLREDRAFT_186432] or CHLRE_16g667750v5 [CHLREDRAFT_189366] or CHLRE_16g680900v5 [CHLREDRAFT_196948] or CHLRE_02g102400v5 [CHLREDRAFT_76582] or CHLRE_07g342352v5 [CHLREDRAFT_78868] or CHLRE_12g538400v5 [CHLREDRAFT_79435] or rpoC2 [ChreCp047].
- diphosphate(3-) + DNA ⇌ dATP + DNA in the intracellular. Deoxyadenosine 5'-triphosphate:DNA deoxynucleotidyltransferase (DNA-directed) (EC 2.7.7.7), encoded by CHLRE_07g341800v5 [CHLREDRAFT_101275] or CHLRE_08g374050v5 [CHLREDRAFT_103391] or CHLRE_10g424200v5 [CHLREDRAFT_111410] or CHLRE_06g293000v5 [CHLREDRAFT_122684] or CHLRE_01g017450v5 [CHLREDRAFT_146295] or CHLREDRAFT_175586 or CHLRE_04g214350v5 [CHLREDRAFT_177262] or CHLRE_06g292950v5 [CHLREDRAFT_185774] or CHLRE_01g015250v5 [CHLREDRAFT_189721] or CHLRE_03g202250v5 [CHLREDRAFT_190579] or CHLRE_07g312350v5 [CHLREDRAFT_54359] or CHLRE_03g179961v5 [CHLREDRAFT_9481] or CHLRE_09g387400v5 [CHLREDRAFT_117843] or CHLREDRAFT_117850.
- ATP + dADP ⇌ dATP + ADP in the intracellular. ATP:dADP phosphotransferase (EC 2.7.4.6), encoded by CHLRE_07g325734v5 [CHLREDRAFT_180172] or CHLRE_12g558700v5 [CHLREDRAFT_180221] or CHLRE_16g650550v5 [CHLREDRAFT_58944] or CHLRE_02g147900v5 [CHLREDRAFT_118203] or CHLRE_12g533550v5 [CHLREDRAFT_136854] or CHLRE_06g280950v5 [CHLREDRAFT_196263].
- pyruvate + dATP ⇌ H(+) + dADP + phosphoenolpyruvate in the intracellular. dATP:pyruvate 2-O-phosphotransferase (EC 2.7.1.40), encoded by CHLRE_02g147900v5 [CHLREDRAFT_118203] or CHLRE_12g533550v5 [CHLREDRAFT_136854] or CHLRE_06g280950v5 [CHLREDRAFT_196263] or CHLRE_07g325734v5 [CHLREDRAFT_180172] or CHLRE_12g558700v5 [CHLREDRAFT_180221] or CHLRE_16g650550v5 [CHLREDRAFT_58944].
- thioredoxin + ADP ⇌ thioredoxin disulfide + H2O + dADP in the intracellular. 2'-Deoxyadenosine 5'-diphosphate:oxidized-thioredoxin 2'-oxidoreductase (EC 1.17.4.1), encoded by CHLRE_12g509400v5 [CHLREDRAFT_144621] or CHLRE_12g492950v5 [CHLREDRAFT_185583] or CHLRE_12g491050v5 [CHLREDRAFT_188785].
- dADP + ADP ⇌ ATP + dAMP in the intracellular. ATP:dAMP phosphotransferase (EC 2.7.4.11, 2.7.4.3), encoded by CHLRE_08g377100v5 [CHLREDRAFT_118113] or CHLRE_01g029750v5 [CHLREDRAFT_129362] or CHLRE_12g557600v5 [CHLREDRAFT_133184] or CHLRE_12g494850v5 [CHLREDRAFT_194134].
- H2O + dAMP ⇌ 2'-deoxyadenosine + phosphate in the intracellular. 2'-Deoxyadenosine 5'-monophosphate phosphohydrolase (EC 3.1.3.5), encoded by CHLRE_10g436500v5 [CHLREDRAFT_144281].
- H(+) + H2O + 2'-deoxyadenosine ⇌ NH4(+) + 2'-deoxyinosine in the intracellular. Deoxyadenosine aminohydrolase (EC 3.5.4.17, 3.5.4.4), encoded by CHLRE_03g161000v5 [CHLREDRAFT_175699].
- H(+) + H2O + adenosine ⇌ NH4(+) + inosine in the intracellular. Adenosine aminohydrolase (EC 3.5.4.4), encoded by CHLRE_03g161000v5 [CHLREDRAFT_175699].
- inosine + phosphate ⇌ IMP(2-) + H2O in the intracellular. Inosine 5'-monophosphate phosphohydrolase (EC 3.1.3.1, 3.1.3.31, 3.1.3.5), encoded by CHLRE_10g436500v5 [CHLREDRAFT_144281].
- H2O + IDP ⇌ H(+) + IMP(2-) + phosphate in the intracellular. IDP phosphohydrolase (EC 3.1.3.2, 3.1.3.31, 3.6.1.15, 3.6.1.42, 3.6.1.5, 3.6.1.6, 3.6.1.9, 3.6.4.9), encoded by CHLRE_06g273500v5 [CHLREDRAFT_167044] or CHLRE_03g184800v5 [CHLREDRAFT_170567].
- H(+) + NADH(2-) + 5'-xanthylate(2-) ⇌ IMP(2-) + H2O + NAD(+) in the intracellular. IMP:NAD+ oxidoreductase (EC 1.1.1.205), encoded by CHLRE_14g614300v5 [CHLREDRAFT_193467].
- H2O + ITP(3-) ⇌ H(+) + diphosphate(3-) + IMP(2-) in the intracellular. Inosine 5'-triphosphate pyrophosphohydrolase (EC 3.6.1.-, 3.6.1.19, 3.6.1.8), encoded by CHLRE_02g095089v5 [CHLREDRAFT_179025].
- IMP(2-) + H2O ⇌ 5-formamido-1-(5-phospho-D-ribosyl)imidazole-4-carboxamide(2-) in the intracellular. IMP 1,2-hydrolase (decyclizing) (EC 2.1.2.3, 3.5.4.10), encoded by CHLRE_12g537581v5 [CHLREDRAFT_116979].
- 10-formyltetrahydrofolate(2-) + 5-amino-1-(5-phospho-D-ribosyl)imidazole-4-carboxamide(2-) ⇌ 5-formamido-1-(5-phospho-D-ribosyl)imidazole-4-carboxamide(2-) + (6S)-5,6,7,8-tetrahydrofolate in the intracellular. 10-Formyltetrahydrofolate:5'-phosphoribosyl-5-amino-4-imidazolecarboxamide formyltransferase (EC 2.1.2.3), encoded by CHLRE_12g537581v5 [CHLREDRAFT_116979] or CHLREDRAFT_117678.
- ATP + 5-amino-1-(5-phospho-D-ribosyl)imidazole-4-carboxamide(2-) + formate ⇌ 5-formamido-1-(5-phospho-D-ribosyl)imidazole-4-carboxamide(2-) + ADP + phosphate in the intracellular. 5-formaminoimidazole-4-carboxamide-1-beta-D-ribofuranosyl 5'-monophosphate synthetase (EC 6.3.4.-), encoded by CHLRE_12g537581v5 [CHLREDRAFT_116979].
- H(+) + N(2)-formyl-N(1)-(5-phospho-D-ribosyl)glycinamide(2-) + (6S)-5,6,7,8-tetrahydrofolate ⇌ 10-formyltetrahydrofolate(2-) + N(1)-(5-phospho-D-ribosyl)glycinamide(1-) in the intracellular. 10-Formyltetrahydrofolate:5'-phosphoribosylglycinamide formyltransferase (EC 2.1.2.2), encoded by CHLREDRAFT_117678 or CHLRE_12g537581v5 [CHLREDRAFT_116979].
- H(+) + N(1)-(5-phospho-D-ribosyl)glycinamide(1-) + ADP + phosphate ⇌ glycine + ATP + 5-phosphonato-D-ribosylaminium(1-) in the intracellular. 5-Phospho-D-ribosylamine:glycine ligase (ADP-forming) (EC 6.3.4.13), encoded by CHLRE_18g749497v5 [CHLREDRAFT_175039].
- adenine + 5-phosphoribosyl diphosphate ⇌ diphosphate(3-) + AMP in the intracellular. AMP:diphosphate phospho-D-ribosyltransferase (EC 2.4.2.7, 2.4.2.8), encoded by CHLRE_17g704850v5 [CHLREDRAFT_145209].
- diphosphate(3-) + 3',5'-cyclic GMP(1-) ⇌ GTP in the intracellular. GTP diphosphate-lyase (cyclizing; 3',5'-cyclic-GMP-forming) (EC 4.6.1.1, 4.6.1.2), encoded by CHLRE_07g321150v5 [CHLREDRAFT_142791].
- diphosphate(3-) + DNA ⇌ dGTP(3-) + DNA in the intracellular. Deoxyguanosine 5'-triphosphate:DNA deoxynucleotidyltransferase (DNA-directed) (EC 2.7.7.7), encoded by CHLRE_07g341800v5 [CHLREDRAFT_101275] or CHLRE_08g374050v5 [CHLREDRAFT_103391] or CHLRE_10g424200v5 [CHLREDRAFT_111410] or CHLRE_06g293000v5 [CHLREDRAFT_122684] or CHLRE_01g017450v5 [CHLREDRAFT_146295] or CHLREDRAFT_175586 or CHLRE_04g214350v5 [CHLREDRAFT_177262] or CHLRE_06g292950v5 [CHLREDRAFT_185774] or CHLRE_01g015250v5 [CHLREDRAFT_189721] or CHLRE_03g202250v5 [CHLREDRAFT_190579] or CHLRE_07g312350v5 [CHLREDRAFT_54359] or CHLRE_03g179961v5 [CHLREDRAFT_9481] or CHLRE_09g387400v5 [CHLREDRAFT_117843] or CHLREDRAFT_117850.
- H(+) + ATP + dGDP ⇌ dGTP(3-) + ADP in the intracellular. ATP:dGDP phosphotransferase (EC 2.7.4.6), encoded by CHLRE_07g325734v5 [CHLREDRAFT_180172] or CHLRE_12g558700v5 [CHLREDRAFT_180221] or CHLRE_16g650550v5 [CHLREDRAFT_58944] or CHLRE_02g147900v5 [CHLREDRAFT_118203] or CHLRE_12g533550v5 [CHLREDRAFT_136854] or CHLRE_06g280950v5 [CHLREDRAFT_196263].
- pyruvate + dGTP(3-) ⇌ H(+) + dGDP + phosphoenolpyruvate in the intracellular. dGTP:pyruvate 2-O-phosphotransferase (EC 2.7.1.40), encoded by CHLRE_02g147900v5 [CHLREDRAFT_118203] or CHLRE_12g533550v5 [CHLREDRAFT_136854] or CHLRE_06g280950v5 [CHLREDRAFT_196263] or CHLRE_07g325734v5 [CHLREDRAFT_180172] or CHLRE_12g558700v5 [CHLREDRAFT_180221] or CHLRE_16g650550v5 [CHLREDRAFT_58944].
- H(+) + ATP + sulfate ⇌ diphosphate(3-) + adenosine 5'-phosphosulfate in the intracellular. ATP:sulfate adenylyltransferase (EC 2.7.7.4), encoded by CHLRE_02g107450v5 [CHLREDRAFT_133924] or CHLRE_03g203850v5 [CHLREDRAFT_196910].
- P(1),P(4)-bis(5'-adenosyl) tetraphosphate(4-) + sulfate ⇌ adenosine 5'-phosphosulfate + ATP in the intracellular. APS:ATP adenylyltransferase (EC 2.7.7.53), encoded by CHLRE_16g648850v5 [CHLREDRAFT_177187].
- H(+) + 3'-phosphoadenosine-5'-phosphosulfate + ADP ⇌ adenosine 5'-phosphosulfate + ATP in the intracellular. ATP:adenylylsulfate 3'-phosphotransferase (EC 2.7.1.25), encoded by CHLRE_16g677500v5 [CHLREDRAFT_184419] or CHLRE_01g030250v5 [CHLREDRAFT_146533].
- H2O + GTP ⇌ H(+) + diphosphate(3-) + GMP(3-) in the intracellular. GTP diphosphohydrolase (diphosphate-forming) (EC 3.5.4.25, 3.6.1.19, 3.6.1.55, 3.6.1.8, 3.6.1.9), encoded by CHLRE_02g095089v5 [CHLREDRAFT_179025].
- H2O + 3',5'-cyclic GMP(1-) ⇌ H(+) + GMP(3-) in the intracellular. Guanosine 3',5'-cyclic phosphate 5'-nucleotidohydrolase (EC 3.1.4.17, 3.1.4.35), encoded by CHLRE_07g342350v5 [CHLREDRAFT_101278] or CHLRE_12g509550v5 [CHLREDRAFT_114709] or CHLRE_14g617700v5 [CHLREDRAFT_116276] or CHLRE_14g617750v5 [CHLREDRAFT_116500] or CHLRE_13g603000v5 [CHLREDRAFT_121190].
- guanine + 5-phosphoribosyl diphosphate ⇌ diphosphate(3-) + GMP(3-) in the intracellular. GMP:diphosphate 5-phospho-alpha-D-ribosyltransferase (EC 2.4.2.22, 2.4.2.7, 2.4.2.8), encoded by CHLRE_17g704850v5 [CHLREDRAFT_145209].
- H(+) + diphosphate(3-) + 5'-xanthylate(2-) ⇌ XTP(3-) + H2O in the intracellular. XTP pyrophosphohydrolase (EC 3.6.1.-, 3.6.1.19), encoded by CHLRE_02g095089v5 [CHLREDRAFT_179025].
- dITP + H2O ⇌ H(+) + diphosphate(3-) + dIMP in the intracellular. 2'-Deoxyinosine-5'-triphosphate pyrophosphohydrolase (EC 3.6.1.-, 3.6.1.19), encoded by CHLRE_02g095089v5 [CHLREDRAFT_179025].
- 5-phosphoribosyl diphosphate + 5-amino-4-imidazolecarboxyamide ⇌ diphosphate(3-) + 5-amino-1-(5-phospho-D-ribosyl)imidazole-4-carboxamide(2-) in the intracellular. 1-(5'-Phosphoribosyl)-5-amino-4-imidazolecarboxamide:pyrophosphate phosphoribosyltransferase (EC 2.4.2.7), encoded by CHLRE_17g704850v5 [CHLREDRAFT_145209].
- H2O + hypoxanthine + NAD(+) ⇌ H(+) + NADH(2-) + 9H-xanthine in the intracellular. hypoxanthine:NAD+ oxidoreductase (EC 1.1.1.204, 1.17.1.4), encoded by CHLRE_12g545101v5 [CHLREDRAFT_117669].
- H(+) + NADH(2-) + 7,9-dihydro-1H-purine-2,6,8(3H)-trione ⇌ 9H-xanthine + H2O + NAD(+) in the intracellular. xanthine:NAD+ oxidoreductase (EC 1.1.1.204, 1.17.1.4), encoded by CHLRE_12g545101v5 [CHLREDRAFT_117669].
- H(+) + NADH(2-) + dioxygen + 7,9-dihydro-1H-purine-2,6,8(3H)-trione ⇌ 5-hydroxyisouric acid + H2O + NAD(+) in the intracellular. urate,NADH:oxygen oxidoreductase (5-hydroxyisourate forming) (EC 1.14.13.113), encoded by CHLRE_12g504950v5 [CHLREDRAFT_183011].
- H2O + dioxygen + 7,9-dihydro-1H-purine-2,6,8(3H)-trione ⇌ 5-hydroxyisouric acid + hydrogen peroxide in the intracellular. Urate:oxygen oxidoreductase (EC 1.7.3.3), encoded by CHLRE_12g504950v5 [CHLREDRAFT_183011].
- H(+) + 5-hydroxy-2-oxo-4-ureido-2,5-dihydro-1H-imidazole-5-carboxylate ⇌ 5-hydroxyisouric acid + H2O in the intracellular. 5-hydroxyisourate amidohydrolase (EC 3.5.2.17), encoded by CHLRE_17g735950v5 [CHLREDRAFT_139658].
- hydrogen peroxide + 7,9-dihydro-1H-purine-2,6,8(3H)-trione ⇌ 9H-xanthine + H2O + dioxygen in the intracellular. Xanthine:oxygen oxidoreductase (EC 1.17.3.2), encoded by CHLRE_12g545101v5 [CHLREDRAFT_117669].
- H2O + hypoxanthine + dioxygen ⇌ 9H-xanthine + hydrogen peroxide in the intracellular. Hypoxanthine:oxygen oxidoreductase (EC 1.17.1.4, 1.17.3.2, 1.2.3.11), encoded by CHLRE_12g545101v5 [CHLREDRAFT_117669].
- H(+) + H2O + guanine ⇌ NH4(+) + 9H-xanthine in the intracellular. Guanine aminohydrolase (EC 3.5.4.3), encoded by CHLRE_03g145267v5 [CHLREDRAFT_57990].
- H(+) + dAMP + ADP ⇌ ATP + 2'-deoxyadenosine in the intracellular. ATP:deoxyadenosine 5'-phosphotransferase (EC 2.7.1.74, 2.7.1.76), encoded by CHLRE_10g436500v5 [CHLREDRAFT_144281].
- H(+) + H2O + GTP ⇌ H(+) + GDP(2-) + phosphate in the intracellular. GTP phosphohydrolase (EC 3.6.1.15, 3.6.1.3, 3.6.1.5, 3.6.5.-, 3.6.5.1, 3.6.5.2, 3.6.5.3, 3.6.5.4, 3.6.5.5, 3.6.5.6, 3.6.5.n1), encoded by CHLRE_06g273500v5 [CHLREDRAFT_167044] or CHLRE_03g184800v5 [CHLREDRAFT_170567].
- H(+) + GTP + ADP ⇌ ATP + GDP(2-) in the intracellular. ATP:GDP phosphotransferase (EC 2.7.4.6, 2.7.4.8), encoded by CHLRE_07g325734v5 [CHLREDRAFT_180172] or CHLRE_12g558700v5 [CHLREDRAFT_180221] or CHLRE_16g650550v5 [CHLREDRAFT_58944] or CHLRE_02g147900v5 [CHLREDRAFT_118203] or CHLRE_12g533550v5 [CHLREDRAFT_136854] or CHLRE_06g280950v5 [CHLREDRAFT_196263].
- H2O + 5'-xanthylate(2-) ⇌ xanthosine + phosphate in the intracellular. Xanthosine 5'-phosphate phosphohydrolase (EC 3.1.3.5), encoded by CHLRE_10g436500v5 [CHLREDRAFT_144281].
- H(+) + AMP + 5-phosphoribosyl diphosphate ⇌ ATP + D-ribose 5-phosphate in the intracellular. ATP:D-ribose-5-phosphate diphosphotransferase (EC 2.7.6.1), encoded by CHLRE_08g378850v5 [CHLREDRAFT_137493].
- alpha-D-ribose 1-phosphate(2-) ⇌ D-ribose 5-phosphate in the intracellular. D-Ribose 1,5-phosphomutase (EC 5.4.2.2, 5.4.2.7), encoded by CHLRE_01g012600v5 [CHLREDRAFT_146213] or CHLRE_06g278210v5 [CHLREDRAFT_81483].
- H2O + ADP-D-ribose ⇌ 2 H(+) + AMP + D-ribose 5-phosphate in the intracellular. ADP-ribose ribophosphohydrolase (EC 3.6.1.-, 3.6.1.13, 3.6.1.21, 3.6.1.53), encoded by CHLRE_16g658075v5 [CHLREDRAFT_193044].
- H(+) + (2S)-2-[5-amino-1-(5-O-phosphonato-beta-D-ribosyl)imidazole-4-carboxamido]succinate + ADP + phosphate ⇌ ATP + L-aspartate(1-) + 5-amino-1-(5-phosphonato-D-ribosyl)imidazole-4-carboxylate in the intracellular. 1-(5-Phosphoribosyl)-5-amino-4-carboxyimidazole:L-aspartate ligase (ADP-forming) (EC 6.3.2.6), encoded by CHLRE_03g202113v5 [CHLREDRAFT_193566].
- H2O + 3',5'-cyclic AMP(1-) ⇌ H(+) + AMP in the intracellular. adenosine 3',5'-phosphate 5'-nucleotidohydrolase (EC 3.1.4.17, 3.1.4.53), encoded by CHLRE_07g342350v5 [CHLREDRAFT_101278] or CHLRE_12g509550v5 [CHLREDRAFT_114709] or CHLRE_14g617700v5 [CHLREDRAFT_116276] or CHLRE_14g617750v5 [CHLREDRAFT_116500] or CHLRE_13g603000v5 [CHLREDRAFT_121190].
- H2O + ATP ⇌ H(+) + ADP + phosphate in the intracellular. ATP phosphohydrolase (EC 3.6.3.6), encoded by CHLRE_06g273500v5 [CHLREDRAFT_167044] or CHLRE_03g184800v5 [CHLREDRAFT_170567] or CHLREDRAFT_100906.
- ATP + ADP ⇌ ATP + ADP in the intracellular. ATP:ADP phosphatransferase (EC 2.4.2.12, 2.7.4.6, 3.6.4.10), encoded by CHLRE_07g325734v5 [CHLREDRAFT_180172] or CHLRE_12g558700v5 [CHLREDRAFT_180221] or CHLRE_16g650550v5 [CHLREDRAFT_58944] or CHLRE_02g147900v5 [CHLREDRAFT_118203] or CHLRE_12g533550v5 [CHLREDRAFT_136854] or CHLRE_06g280950v5 [CHLREDRAFT_196263].
- H2O + ADP ⇌ H(+) + AMP + phosphate in the intracellular. ADP phosphohydrolase (EC 3.1.3.1, 3.1.3.10, 3.1.3.2, 3.1.3.26, 3.1.3.31, 3.1.3.49, 3.1.3.8, 3.1.4.1, 3.1.4.16, 3.1.4.37, 3.6.1.1, 3.6.1.15, 3.6.1.18, 3.6.1.22, 3.6.1.42, 3.6.1.5, 3.6.1.53, 3.6.1.6, 3.6.1.9, 3.6.3.32, 3.6.4.2, 3.6.4.9), encoded by CHLRE_06g273500v5 [CHLREDRAFT_167044] or CHLRE_03g184800v5 [CHLREDRAFT_170567].
- AMP + ATP ⇌ 2 ADP in the intracellular. ATP:AMP phosphotransferase (EC 2.7.4.3), encoded by CHLRE_08g377100v5 [CHLREDRAFT_118113] or CHLRE_01g029750v5 [CHLREDRAFT_129362] or CHLRE_12g557600v5 [CHLREDRAFT_133184] or CHLRE_12g494850v5 [CHLREDRAFT_194134].
- H(+) + AMP + ADP ⇌ adenosine + ATP in the intracellular. ATP:adenosine 5'-phosphotransferase (EC 2.7.1.20, 2.7.1.74), encoded by CHLRE_03g204601v5 [CHLREDRAFT_190547] or CHLRE_10g436500v5 [CHLREDRAFT_144281].
- adenosine + phosphate ⇌ AMP + H2O in the intracellular. Adenosine 5'-monophosphate phosphohydrolase (EC 3.1.3.1, 3.1.3.2, 3.1.3.31, 3.1.3.5, 3.1.3.6, 3.6.1.11, 3.6.1.5, 3.6.1.9), encoded by CHLRE_10g436500v5 [CHLREDRAFT_144281] or CHLRE_03g204601v5 [CHLREDRAFT_190547].
- dIDP + ATP ⇌ dITP + ADP in the intracellular. ATP:dIDP phosphotransferase (EC 2.7.4.6), encoded by CHLRE_07g325734v5 [CHLREDRAFT_180172] or CHLRE_12g558700v5 [CHLREDRAFT_180221] or CHLRE_16g650550v5 [CHLREDRAFT_58944].
- H(+) + ATP + ADP ⇌ P(1),P(4)-bis(5'-adenosyl) tetraphosphate(4-) + phosphate in the intracellular. ADP:ATP adenylyltransferase (EC 2.7.7.53), encoded by CHLRE_16g648850v5 [CHLREDRAFT_177187].
- H2O + P(1),P(3)-bis(5'-adenosyl) triphosphate(4-) ⇌ 2 H(+) + AMP + ADP in the intracellular. P1,P3-bis(5'-adenosyl)-triphosphate adenylohydrolase (EC 3.6.1.29), encoded by CHLRE_17g698266v5 [CHLREDRAFT_100573].
- H(+) + ATP + IDP ⇌ ITP(3-) + ADP in the intracellular. ATP:IDP phosphotransferase (EC 2.7.4.6), encoded by CHLRE_07g325734v5 [CHLREDRAFT_180172] or CHLRE_12g558700v5 [CHLREDRAFT_180221] or CHLRE_16g650550v5 [CHLREDRAFT_58944].
- H2O + ITP(3-) ⇌ H(+) + phosphate + IDP in the intracellular. ITP phosphohydrolase (EC 3.1.3.2, 3.6.1.15, 3.6.1.28, 3.6.1.3, 3.6.1.5, 3.6.1.6, 3.6.1.9, 3.6.4.1, 3.6.4.13, 3.6.4.2, 3.6.4.8, 3.6.4.9, 3.6.5.3, 3.6.5.6), encoded by CHLRE_06g273500v5 [CHLREDRAFT_167044] or CHLRE_03g184800v5 [CHLREDRAFT_170567].

Subsystem: Purine metabolism